# Carbohydrate metabolism > oligosaccharide metabolism > alkaline alpha-galactosidase (SIP2)

Organism: Lotus japonicus
Source: MapMan bin assignment (MapMan store resource 543)

Genes assigned to this bin (1):
- lotjagi1g1v0720200

Identifier: 3.4.5
Parent bin: Carbohydrate metabolism > oligosaccharide metabolism
